EMBL GEMs Chthoniobacter flavus Ellin428, a genome-scale metabolic model of Chthoniobacter flavus Ellin428: subsystems with one or two reactions
The model file names no subsystems; reactions are grouped by the subsystem or pathway that their identifiers have in BiGG, VMH, KEGG or MetaCyc, so a group may be only a fragment of its pathway.

1 2 Propanediol Catabolism
1. R Propane 1 2 diol dehydratase (12PPDRDH)
   (R)-Propane-1,2-diol => H2O + Propanal  (cytosol)
2. Methylmalonate-semialdehyde dehydrogenase (propanol) (MMSAD2), EC 1.2.1.87
   Coenzyme A + Nicotinamide adenine dinucleotide + Propanal <=> H+ + Nicotinamide adenine dinucleotide - reduced + Propanoyl-CoA  (cytosol)
   Genes: WP_006982356.1

PHAs Metabolism
1. 3 Hydroxyacyl ACPCoA Transacylase (3HAACOAT80)
   (R)-3-Hydroxyoctanoyl-[acyl-carrier protein] + Coenzyme A <=> Acyl carrier protein + (R)-Hydroxyoctanoyl-CoA  (cytosol)
2. 3R  3 Hydroxyacyl CoANADP oxidoreductase (RHACOAR80), EC 1.1.1.36
   3-Oxooctanoyl-CoA + H+ + Nicotinamide adenine dinucleotide phosphate - reduced <=> Nicotinamide adenine dinucleotide phosphate + (R)-Hydroxyoctanoyl-CoA  (cytosol)

Benzoate degradation
1. 3-oxoadipyl-CoA thiolase (3OXCOAT), EC 2.3.1.174
   Coenzyme A + 3-Oxoadipyl-CoA => Acetyl-CoA + Succinyl-CoA  (cytosol)
   Genes: WP_042725797.1

Pentose and glucuronate interconversions
1. Alpha-N-arabinofuranosidase (ABFA)
   2 H2O + Alpha-L-Arabinan (3 subunits) => 3 L-Arabinose  (extracellular space)
   Genes: WP_049975626.1
2. RBK Dr (RBK_Dr), EC 2.7.1.16, 2.7.1.47
   ATP + D-Ribulose => ADP + H+ + D-Ribulose 5-phosphate  (cytosol)
   Genes: WP_006981479.1

Propanoate metabolism
1. Acetyl-CoA synthase (propionate) (ACS2), EC 6.2.1.17
   ATP + Coenzyme A + Propionate (n-C3:0) => AMP + Propanoyl-CoA + Diphosphate  (cytosol)
   Genes: WP_006982530.1 or WP_042725724.1

Pyruvate Met
1. Acylphosphatase (2) (ACYP_2), EC 3.6.1.7
   Acetyl phosphate + H2O => Acetate + H+ + Phosphate  (cytosol)
   Genes: WP_006978528.1

Nucleotides
1. Adenylate kinase (d form) (ADKd)
   DAMP + DATP <=> 2 DADP  (cytosol)
   Genes: WP_006978995.1

Thiamine metabolism
1. 4 amino 5 hydroxymethyl 2 methylpyrimidine synthetase (AHMMPS)
   5-amino-1-(5-phospho-D-ribosyl)imidazole + 2 H+ => 4-Amino-5-hydroxymethyl-2-methylpyrimidine + Glycolaldehyde + Phosphate  (cytosol)

Purine metabolism (De novo)
1. Phosphoribosylaminoimidazole carboxylase  ATP dependent (AIRC1)
   5-amino-1-(5-phospho-D-ribosyl)imidazole + ATP + CO2 + H2O => 5-amino-1-(5-phospho-D-ribosyl)imidazole-4-carboxylate + ADP + 2 H+ + Phosphate  (cytosol)
   Genes: WP_006981347.1 and WP_006981348.1

IMP Biosynthesis
1. Phosphoribosylaminoimidazole carboxylase (AIRCr), EC 4.1.1.21
   5-amino-1-(5-phospho-D-ribosyl)imidazole + CO2 <=> 5-amino-1-(5-phospho-D-ribosyl)imidazole-4-carboxylate + H+  (cytosol)

Stickland Reaction
1. D-alanine transaminase (ALATA_D), EC 2.6.1.21
   2-Oxoglutarate + D-Alanine <=> D-Glutamate + Pyruvate  (cytosol)

Glycerolipid metabolism
1. Alcohol dehydrogenase  glycerol  NADP (ALCD19y), EC 1.1.1.72
   D-Glyceraldehyde + H+ + Nicotinamide adenine dinucleotide phosphate - reduced => Glycerol + Nicotinamide adenine dinucleotide phosphate  (cytosol)
   Genes: WP_006979565.1 or WP_006983337.1
2. D-Glyceraldehyde dehydrogenase (GLYALDDr), EC 1.2.1.3
   D-Glyceraldehyde + H2O + Nicotinamide adenine dinucleotide => (R)-Glycerate + 2 H+ + Nicotinamide adenine dinucleotide - reduced  (cytosol)
   Genes: WP_006981338.1

Redox Metabolism
1. Peroxidase (multiple substrates) (PRDX), EC 1.11.1.7
   Hydrogen peroxide + Methanol => Formaldehyde + 2 H2O  (cytosol)
   Genes: WP_006978569.1
2. Aldehyde dehydrogenase  formaldehyde  NAD (ALDD1), EC 1.2.1.46
   Formaldehyde + H2O + Nicotinamide adenine dinucleotide => Formate + 2 H+ + Nicotinamide adenine dinucleotide - reduced  (cytosol)
   Genes: WP_006981338.1

Sulfur metabolism
1. FMNH2 dependent monooxygenase (FDMOtau)
   Reduced FMN + O2 + Taurine => Aminoacetaldehyde + FMN + H+ + H2O + Sulfite  (cytosol)
   Genes: WP_006979882.1
2. Aminoacetaldehyde oxidation (ALDD31)
   Aminoacetaldehyde + H2O + Nicotinamide adenine dinucleotide => Glycine + 2 H+ + Nicotinamide adenine dinucleotide - reduced  (cytosol)

Purine metabolism
1. Allantoin transport in via proton symport (ALLTNt2r)
   Allantoin [extracellular space] + H+ [extracellular space] <=> Allantoin [cytosol] + H+ [cytosol]
2. Nucleoside diphosphate kinase  ATPIDP (NDPK9), EC 2.7.4.6
   ATP + IDP => ADP + ITP  (cytosol)
   Genes: WP_006979787.1

Ubiquinone Biosynthesis
1. S-adenosylmethione:2-demthylmenaquinone methyltransferase (menaquinone 8) (AMMQT8)
   2-Demethylmenaquinone 8 + S-Adenosyl-L-methionine + H+ => S-Adenosyl-L-homocysteine + Menaquinol 8  (cytosol)
   Genes: WP_083805090.1

Fatty acid synthesis
1. Fatty acid biosynthesis (n-C10:0) (C100SN)
   Acetoacetyl-ACP + 11 H+ + 3 Malonyl-[acyl-carrier protein] + 8 Nicotinamide adenine dinucleotide phosphate - reduced => 3 Acyl carrier protein + 3 CO2 + Decanoyl-ACP (n-C10:0ACP) + 4 H2O + 8 Nicotinamide adenine dinucleotide phosphate  (cytosol)
2. Fatty acid biosynthesis (n-C20:0) (FASC200ACP)
   3 H+ + Malonyl-[acyl-carrier protein] + 2 Nicotinamide adenine dinucleotide phosphate - reduced + Octadecanoyl-ACP (n-C18:0ACP) => Acyl carrier protein + CO2 + H2O + 2 Nicotinamide adenine dinucleotide phosphate + Eicosanoyl-ACP (n-C20:0)  (cytosol)

Alternate Carbon and Nitrogen source, Amines and Polyamines Metabolism
1. CHOLINE-SULFATASE-RXN (CHOLSH), EC 3.1.6.6
   H2O + Choline sulfate => Choline + H+ + Sulfate  (cytosol)
   Genes: WP_006981835.1

Nucleotide Metabolism
1. CTP synthase  NH3 (CTPS1), EC 6.3.4.2
   ATP + Ammonium + UTP => ADP + CTP + 2 H+ + Phosphate  (cytosol)
   Genes: WP_006980628.1
2. 5-Methylcytosine aminohydrolase (MCSNAH), EC 3.5.4.1
   H+ + H2O + 5-Methylcytosine <=> Ammonium + Thymine  (cytosol)
   Genes: WP_006977893.1

Glycine, serine and threonine metabolism
1. L-cysteine (CYS), EC 4.2.1.22
   Hydrogen sulfide + L-Serine => L-Cysteine + H2O  (cytosol)
   Genes: WP_083805006.1
2. Glycine-cleavage complex (GCCa), EC 1.4.4.2
   Glycine + H+ + Lipoylprotein => CO2 + S Aminomethyldihydrolipoylprotein  (cytosol)

Folate biosynthesis
1. Dihydroneopterin aldolase (DHNPA_1)
   Dihydroneopterin => Glycolaldehyde + 2 Amino 4 hydroxy 6 hydroxymethyl 7 8 dihydropteridine  (cytosol)
   Genes: WP_006978201.1 or WP_006979727.1
2. Dihydropteroate synthase (DHPS)
   4-Aminobenzoate + 2 Amino 4 hydroxy 6 hydroxymethyl 7 8 dihydropteridine => Dihydropteroate + H2O  (cytosol)
   Genes: WP_006980355.1

UTP/CTP de novo Synthesis
1. DHORD3, EC 1.3.3.1
   (S)-Dihydroorotate + Menaquinone 6 <=> Orotate + Menaquinol 6  (cytosol)
   Genes: WP_006982029.1

Phenylacetyl-CoA pathway
1. 1,2-Dihydroxy-1,2-dihydrophenylacetyl-CoA Hydratase/Isomerase/Ketothiolase complex (DHPACCOAHIT)
   Coenzyme A + 2 H2O + 1,2-Dihydroxy-1,2-dihydrophenylacetyl-CoA => (3S)-3-Hydroxyadipyl-CoA + Acetyl-CoA + H+ + H2  (cytosol)

Terpenoid backbone biosynthesis
1. 1-hydroxy-2-methyl-2-(E)-butenyl 4-diphosphate reductase (dmpp) (DMPPS_syn), EC 1.17.1.2
   H+ + 1-hydroxy-2-methyl-2-(E)-butenyl 4-diphosphate + Nicotinamide adenine dinucleotide phosphate - reduced => Dimethylallyl diphosphate + H2O + Nicotinamide adenine dinucleotide phosphate  (cytosol)
   Genes: WP_006981070.1
2. 1-hydroxy-2-methyl-2-(E)-butenyl 4-diphosphate reductase (ipdp) (IPDPS_syn), EC 1.17.1.2
   H+ + 1-hydroxy-2-methyl-2-(E)-butenyl 4-diphosphate + Nicotinamide adenine dinucleotide phosphate - reduced => H2O + Isopentenyl diphosphate + Nicotinamide adenine dinucleotide phosphate  (cytosol)
   Genes: WP_006981070.1

Cellulose Metabolism
1. Endoglucanase (beta-1,4 glc) (extracellular) (EGLUCe)
   124 H2O + Celluose (n=500 repeating units, beta-1,4 glc) => 125 Cellulose (n=4 repeating units)  (extracellular space)
   Genes: WP_006977888.1

Methane metabolism
1. Formate dehydrogenase (FDH), EC 1.2.1.2
   Formate + Nicotinamide adenine dinucleotide => CO2 + Nicotinamide adenine dinucleotide - reduced  (cytosol)
   Genes: WP_006980384.1 and WP_006983079.1

Wood Ljungadhl Pathway
1. Formate Dehydrogenase(Ferredoxin dependent) (FDH7)
   CO2 + H+ + Ferredoxin (reduced form 4:2) => Formate + Ferredoxin (oxidized form 4:2)  (cytosol)
   Genes: WP_006979234.1
2. 5,10-methylenetetrahydrofolate reductase (Ferredoxin) Electron bifurcating (MTHFR5)
   H+ + 5,10-Methylenetetrahydrofolate + 2 Nicotinamide adenine dinucleotide - reduced + Ferredoxin (oxidized form 4:2) <=> 5-Methyltetrahydrofolate + 2 Nicotinamide adenine dinucleotide + Ferredoxin (reduced form 4:2)  (cytosol)

Photosynthesis
1. Ferredoxin---NADP+ reductase (FNOR), EC 1.18.1.2
   H+ + Nicotinamide adenine dinucleotide phosphate + 2 Reduced ferredoxin <=> Nicotinamide adenine dinucleotide phosphate - reduced + 2 Oxidized ferredoxin  (cytosol)
2. Mehler reaction (MEHLER), EC 1.6.3.2
   H+ + Nicotinamide adenine dinucleotide phosphate - reduced + 0.5 O2 => H2O + Nicotinamide adenine dinucleotide phosphate  (cytosol)
   Genes: WP_006983685.1

Respiratory chain
1. FRDO, EC 1.18.1.2
   Nicotinamide adenine dinucleotide phosphate + Reduced ferredoxin <=> H+ + Nicotinamide adenine dinucleotide phosphate - reduced + Oxidized ferredoxin  (cytosol)
   Genes: WP_006981606.1 and WP_006981608.1

Glycolysis
1. GADktpp, EC 1.1.99.3
   Flavin adenine dinucleotide oxidized [cytosol] + D-Gluconate [periplasm] <=> Flavin adenine dinucleotide reduced [cytosol] + 2-Dehydro-D-gluconate [periplasm]
   Genes: WP_006982815.1 and WP_049975766.1

One carbon pool by folate
1. Glycine cleavage complex (GCCb), EC 2.1.2.10
   5,6,7,8-Tetrahydrofolate + S Aminomethyldihydrolipoylprotein => 5,10-Methylenetetrahydrofolate + Ammonium + Dihydrolipolprotein  (cytosol)
   Genes: WP_049975625.1

Glyoxylate and dicarboxylate metabolism
1. Glycolate oxidase (GLYCTO1), EC 1.1.3.15
   Glycolate + O2 => Glyoxylate + Hydrogen peroxide  (cytosol)
   Genes: WP_006977406.1 or WP_006978337.1
2. Glyoxylate oxidase (GLXO1)
   Glyoxylate + H2O + Nicotinamide adenine dinucleotide => 2 H+ + Nicotinamide adenine dinucleotide - reduced + Oxalate  (cytosol)
   Genes: WP_006981338.1

Glutathione metabolism
1. Glutathione peridoxase (GTHPi), EC 1.11.1.9
   2 Reduced glutathione + Hydrogen peroxide => Oxidized glutathione + 2 H2O  (cytosol)
   Genes: WP_006982494.1 or WP_083804932.1

Putative Transporters
1. 3-hydroxycinnamic acid transport via proton symport, reversible (HCINNMt2r)
   3-hydroxycinnamic acid [extracellular space] + H+ [extracellular space] <=> 3-hydroxycinnamic acid [cytosol] + H+ [cytosol]
   Genes: WP_006980841.1

Butanoate metabolism
1. HCO3 equilibration reaction (HCO3E), EC 4.2.1.1
   CO2 + H2O <=> H+ + Bicarbonate  (cytosol)
   Genes: WP_006980880.1 or WP_006981426.1 (can also be spontaneous)

Citrate cycle (TCA cycle)
1. Isocitrate dehydrogenase (NAD) (ICDHx), EC 1.1.1.41
   Isocitrate + Nicotinamide adenine dinucleotide <=> 2-Oxoglutarate + CO2 + Nicotinamide adenine dinucleotide - reduced  (cytosol)
   Genes: WP_006981082.1

Laminarine Metabolism
1. Laminarinase (extracellular) (LMNe)
   14 H2O + Laminarin (n=30 repeat units, beta -1,3 glc) => 15 Laminaribiose  (extracellular space)
   Genes: WP_083805238.1

Starch and sucrose metabolism
1. Alpha glucosidase (MALT), EC 3.2.1.20
   H2O + Maltose => 2 D-Glucose  (cytosol)
   Genes: WP_006982620.1

Inositol phosphate metabolism
1. Myo Inositol 1 phosphate synthase (MI1PS), EC 5.5.1.4
   D-Glucose 6-phosphate => 1D-myo-Inositol 1-phosphate  (cytosol)

Inositol Metabolism
1. Methylmalonate-semialdehyde dehydrogenase (malonic semialdehyde) (MMSAD3), EC 1.2.1.27
   Coenzyme A + Malonate semialdehyde + Nicotinamide adenine dinucleotide => Acetyl-CoA + CO2 + Nicotinamide adenine dinucleotide - reduced  (cytosol)
   Genes: WP_006982356.1

Nicotinate and nicotinamide metabolism
1. NAPRTase (NAPRT), EC 2.4.2.11
   H+ + Nicotinate + 5-Phospho-alpha-D-ribose 1-diphosphate => Nicotinate D-ribonucleotide + Diphosphate  (cytosol)
   Genes: WP_006979298.1

Other
1. Ammomnium proton dissociation (NH3c)
   H+ + Ammonia <=> Ammonium  (cytosol)
   Genes: none (spontaneous)

Biomass and maintenance functions
1. Nucleoside-triphosphatase (ATP) (NTP1), EC 3.6.4.9
   ATP + H2O => ADP + H+ + Phosphate  (cytosol)
   Genes: WP_006981939.1 or WP_006982509.1
2. ATP maintenance requirement (ATPM), EC 3.6.1.15, 3.6.1.3, 3.6.1.5
   ATP + H2O => ADP + H+ + Phosphate  (cytosol)
   Genes: none (spontaneous)

Arabinogalactan biosynthesis
1. Rhamnosyltransferase (LPS O16 antigen biosynthesis) (O16RHAT)
   DTDP-L-rhamnose + Undecaprenyl diphospho N-acetyl-glucosamine => DTDP + H+ + Rhamanosyl-N-acetylglucosamyl-undecaprenyl diphosphate  (cytosol)

Photorespiration/Glyoxylate Degredation
1. Oxalate decarboxylase (OXADC), EC 4.1.1.2
   H+ + Oxalate => CO2 + Formate  (cytosol)
   Genes: WP_006980910.1

Gluconeogenesis
1. Pyruvate dehydrogenase (lipoamide) (PDHa), EC 1.2.4.1
   H+ + Pyruvate + Lipoamide => CO2 + S-Acetyldihydrolipoamide  (cytosol)
   Genes: WP_006977454.1 or WP_006977456.1
2. Pyruvate dehydrogenase (dihydrolipoamide) reversible (PDHbr), EC 2.3.1.12
   Coenzyme A + S-Acetyldihydrolipoamide <=> Acetyl-CoA + Dihydrolipoamide  (cytosol)
   Genes: WP_006983788.1

Phenylalanine metabolism
1. Phenylacetyl-CoA oxygenase/reductase (PHACOAOR)
   H2 + O2 + Phenylacetyl-CoA => 1,2-Dihydroxy-1,2-dihydrophenylacetyl-CoA  (cytosol)

Respiration
1. Polyphosphate kinase (PPK2r)
   ATP + Diphosphate => ADP + Inorganic triphosphate  (cytosol)
   Genes: WP_006981860.1 or WP_006982561.1
2. Polyphosphate kinase (PPKr)
   ATP + Phosphate => ADP + Diphosphate  (cytosol)
   Genes: WP_006982561.1

Nucleotides and nucleic acids
1. Phosphoribosylformylglycinamidine synthase (PRFGS_1), EC 6.3.5.3
   ATP + N2-Formyl-N1-(5-phospho-D-ribosyl)glycinamide + L-Glutamine + H2O => ADP + 2-(Formamido)-N1-(5-phospho-D-ribosyl)acetamidine + L-Glutamate + 2 H+ + Phosphate  (cytosol)
   Genes: WP_006978145.1 and WP_006978146.1 and WP_006978148.1

Vitamin B6 metabolism
1. Pyridoxine oxidase (PYDXNO), EC 1.4.3.5
   O2 + Pyridoxine => Hydrogen peroxide + Pyridoxal  (cytosol)
   Genes: WP_006977881.1 or WP_006981019.1

Pyridoxine Metabolism
1. Pyridoxal oxidase (PYDXO), EC 1.4.3.5
   2 Hydrogen peroxide + Pyridoxamine => 2 H2O + Ammonium + 0.5 O2 + Pyridoxal  (cytosol)
   Genes: WP_006977881.1

Raffinose Metabolism
1. Raffinose hydrolyzing enzyme (RAFH), EC 3.2.1.26
   H2O + Raffinose => D-Fructose + Melibiose  (cytosol)
   Genes: WP_006977897.1

Alternate Carbon source
1. Raffinose hydrolase (RAFHpp), EC 3.2.1.26
   H2O + Raffinose => D-Fructose + Melibiose  (periplasm)
   Genes: WP_006977897.1

Alanine, aspartate and glutamate metabolism
1. Serine-pyruvate aminotransferase (SPTc), EC 2.6.1.51
   Pyruvate + L-Serine <=> L-Alanine + Hydroxypyruvate  (cytosol)
   Genes: WP_006978278.1

Oxidoreduction of electron transfer metabolites
1. Succinyl-coA reductase (NADPH) (SSCOARy), EC 1.2.1.76
   H+ + Nicotinamide adenine dinucleotide phosphate - reduced + Succinyl-CoA <=> Coenzyme A + Nicotinamide adenine dinucleotide phosphate + Succinic semialdehyde  (cytosol)
   Genes: WP_006982234.1

FUM transport
1. Succinate:fumarate antiporter (SUCFUMt)
   Succinate [cytosol] + Fumarate [extracellular space] <=> Fumarate [cytosol] + Succinate [extracellular space]
   Genes: WP_006978461.1

SUC transport
1. Sucrose transport in via ABC transport (SUCRabc)
   ATP [cytosol] + H2O [cytosol] + Sucrose [extracellular space] => ADP [cytosol] + H+ [cytosol] + Phosphate [cytosol] + Sucrose [cytosol]

Lipopolysaccharide biosynthesis
1. DTDP-4-dehydrorhamnose reductase (TDPDRRr), EC 1.1.1.133
   DTDP-L-rhamnose + Nicotinamide adenine dinucleotide phosphate <=> DTDP-4-dehydro-6-deoxy-L-mannose + H+ + Nicotinamide adenine dinucleotide phosphate - reduced  (cytosol)
   Genes: WP_006981776.1

Cofactor and Prosthetic Group Metabolism
1. Hydrogen peroxide reductase (thioredoxin) (THIORDXi), EC 1.11.1.16
   Hydrogen peroxide + Reduced thioredoxin => 2 H2O + Oxidized thioredoxin  (cytosol)
   Genes: WP_006982494.1 or (WP_006977952.1 and WP_006979326.1) or (WP_006979326.1 and WP_006979796.1)

Tryptophan metabolism
1. Tryptophan transaminase (TRPTA), EC 2.6.1.27
   2-Oxoglutarate + L-Tryptophan <=> L-Glutamate + Indolepyruvate  (cytosol)
   Genes: WP_006979029.1 or WP_006979658.1 or WP_006980817.1

UREA CYCLE
1. Urease (UREA), EC 3.5.1.5
   2 H+ + H2O + Urea => CO2 + 2 Ammonium  (cytosol)
   Genes: WP_006981947.1 and WP_006981948.1 and WP_006981949.1

Xylan Metabolism
1. Xylanase (endo-acting) (extracellular) (XYL2e)
   H2O + Xylan (12 backbone units, 3 glcur side chain) => Xylan (4 backbone units, 1 glcur side chain) + Xylan (8 backbone units, 2 glcur side chain)  (extracellular space)
   Genes: WP_006977900.1
2. Xylanase (endo-acting) (extracellular) (XYLe)
   H2O + Xylan (8 backbone units, 2 glcur side chain) => 2 Xylan (4 backbone units, 1 glcur side chain)  (extracellular space)
   Genes: WP_006977900.1